5-phospho-alpha-D-ribose 1-diphosphate biosynthesis in Microbulbifer marinus

Class: Metabolic intermediate biosynthesis. Proteins placed by automatic annotation (unreviewed entries).

Sub-pathway: 5-phospho-alpha-D-ribose 1-diphosphate from D-ribose 5-phosphate (route I)
Step 1 of 1: ribose-phosphate diphosphokinase (EC 2.7.6.1). Genes: prs (SAMN05216562_1341, A0A1H3X732)
  D-ribose 5-phosphate + ATP = 5-phospho-alpha-D-ribose 1-diphosphate + AMP + H(+) [RHEA:15609]
